Pentose phosphate pathway in Methylocystis heyeri

Class: Carbohydrate degradation. Proteins placed by automatic annotation (unreviewed entries).

Sub-pathway: D-ribose 5-phosphate from D-ribulose 5-phosphate (non-oxidative stage)
Step 1 of 1: ribose-5-phosphate isomerase (EC 5.3.1.6). Genes: rpiA (H2LOC_008845, A0A6B8KFM4)
  aldehydo-D-ribose 5-phosphate = D-ribulose 5-phosphate [RHEA:14657]
